Photosynthesis > photophosphorylation > cytochrome b6/f complex > component PetM/VII
Setaria italica, MapMan bin assignment (PLAZA 5.0)

Identifier: 1.1.2.7
Parent bin: Photosynthesis > photophosphorylation > cytochrome b6/f complex

Genes assigned to this bin (1):
- Seita.9G078500
